S-adenosyl-L-methionine biosynthesis in Pelosinus fermentans B4

Class: Amino-acid biosynthesis. Proteins placed by automatic annotation (unreviewed entries).

Sub-pathway: S-adenosyl-L-methionine from L-methionine
Step 1 of 1: methionine adenosyltransferase (EC 2.5.1.6). Genes: metK (FB4_3577, I8RF59)
  L-methionine + ATP + H2O = S-adenosyl-L-methionine + phosphate + diphosphate [RHEA:21080]
